Organism: Glycine max
Source: MapMan bin assignment (MapMan store resource 533)

Plastidial exonuclease (1):
LOC100797174

Mitochondrial exonuclease (2):
LOC100811786, LOC100792557

MapMan bin: Cell division > DNA replication > organelle machinery > RNA primer removal
Identifier: 13.1.6.6
Parent bin: Cell division > DNA replication > organelle machinery
Child terms with annotated genes: Cell division > DNA replication > organelle machinery > RNA primer removal > plastidial RNA exonuclease (1); Cell division > DNA replication > organelle machinery > RNA primer removal > mitochondrial RNA exonuclease (2)
